L-histidine biosynthesis in Gelidibacter gilvus

Class: Amino-acid biosynthesis. Proteins placed by automatic annotation (unreviewed entries).

Sub-pathway: L-histidine from 5-phospho-alpha-D-ribose 1-diphosphate
Step 1 of 9: ATP phosphoribosyltransferase (EC 2.4.2.17). Genes: hisG (ESZ48_05270, A0A4Q0XI44)
  1-(5-phospho-beta-D-ribosyl)-ATP + diphosphate = 5-phospho-alpha-D-ribose 1-diphosphate + ATP [RHEA:18473]
Step 3 of 9: phosphoribosyl-AMP cyclohydrolase (EC 3.5.4.19); phosphoribosyl-ATP diphosphatase (EC 3.6.1.31). Genes: hisI (ESZ48_05235, A0A4Q0XI45)
  1-(5-phospho-beta-D-ribosyl)-5'-AMP + H2O = 1-(5-phospho-beta-D-ribosyl)-5-[(5-phospho-beta-D-ribosylamino)methylideneamino]imidazole-4-carboxamide [RHEA:20049]
  1-(5-phospho-beta-D-ribosyl)-ATP + H2O = 1-(5-phospho-beta-D-ribosyl)-5'-AMP + diphosphate + H(+) [RHEA:22828]
Step 4 of 9: 1-(5-phosphoribosyl)-5-[(5-phosphoribosylamino)methylideneamino]imidazole-4-carboxamide isomerase (EC 5.3.1.16). Genes: hisA (ESZ48_05245, A0A4Q0XII7)
  1-(5-phospho-beta-D-ribosyl)-5-[(5-phospho-beta-D-ribosylamino)methylideneamino]imidazole-4-carboxamide = 5-[(5-phospho-1-deoxy-D-ribulos-1-ylimino)methylamino]-1-(5-phospho-beta-D-ribosyl)imidazole-4-carboxamide [RHEA:15469]
Step 5 of 9: imidazole glycerol-phosphate synthase (EC 4.3.2.10). Genes: hisF (ESZ48_05240, A0A4Q0XLM9)
  5-[(5-phospho-1-deoxy-D-ribulos-1-ylimino)methylamino]-1-(5-phospho-beta-D-ribosyl)imidazole-4-carboxamide + L-glutamine = D-erythro-1-(imidazol-4-yl)glycerol 3-phosphate + 5-amino-1-(5-phospho-beta-D-ribosyl)imidazole-4-carboxamide + L-glutamate + H(+) [RHEA:24793]
Step 5 of 9: imidazole glycerol-phosphate synthase (EC 4.3.2.10); glutaminase (EC 3.5.1.2). Genes: hisH (ESZ48_05250, A0A4Q0XJ44)
  5-[(5-phospho-1-deoxy-D-ribulos-1-ylimino)methylamino]-1-(5-phospho-beta-D-ribosyl)imidazole-4-carboxamide + L-glutamine = D-erythro-1-(imidazol-4-yl)glycerol 3-phosphate + 5-amino-1-(5-phospho-beta-D-ribosyl)imidazole-4-carboxamide + L-glutamate + H(+) [RHEA:24793]
  L-glutamine + H2O = L-glutamate + NH4(+) [RHEA:15889]
Step 6 of 9: imidazoleglycerol-phosphate dehydratase (EC 4.2.1.19); histidinol-phosphatase (EC 3.1.3.15). Genes: hisB (ESZ48_05255, A0A4Q0XL31)
  D-erythro-1-(imidazol-4-yl)glycerol 3-phosphate = 3-(imidazol-4-yl)-2-oxopropyl phosphate + H2O [RHEA:11040]
  L-histidinol phosphate + H2O = L-histidinol + phosphate [RHEA:14465]
Step 7 of 9: histidinol-phosphate transaminase (EC 2.6.1.9). Genes: hisC (ESZ48_05260, A0A4Q0XJF7)
  L-histidinol phosphate + 2-oxoglutarate = 3-(imidazol-4-yl)-2-oxopropyl phosphate + L-glutamate [RHEA:23744]
Step 9 of 9: histidinol dehydrogenase (EC 1.1.1.23). Genes: hisD (ESZ48_05265, A0A4Q0XI57)
  L-histidinol + 2 NAD(+) + H2O = L-histidine + 2 NADH + 3 H(+) [RHEA:20641]
